A KEGG organism pathway
Organism: Zootoca vivipara (common lizard) (Eukaryotes > Animals > Reptiles > Squamata)
Projected from a reference pathway through KEGG orthologs, so not all of it need apply to this organism.

## Genes
- 118091890: tumor necrosis factor receptor superfamily member 16-like [K02583]
- NGFR (118095060): tumor necrosis factor receptor superfamily member 16 isoform X1 [K02583]
- CHRNA1 (118094483): acetylcholine receptor subunit alpha [K04803]
- NCAM2 (118085536): neural cell adhesion molecule 2 isoform X1 [K06491]
- NCAM1 (118096935): neural cell adhesion molecule 1 isoform X1 [K06491]
- LOC118077881 (118077881): hepatic lectin-like isoform X1 [K06563]
- LOC118078531 (118078531): hepatic lectin-like [K06563]
- NECTIN4 (118075677): nectin-4 isoform X1 [K06593]
- 118095020: asialoglycoprotein receptor 1-like [K10063]
- 118095870: asialoglycoprotein receptor 1-like [K10063]
- NPC1 (118090094): NPC intracellular cholesterol transporter 1 isoform X1 [K12385]

Name of this pathway: Virion - Ebolavirus, Lyssavirus and Morbillivirus - Zootoca vivipara (common lizard)
KEGG pathway zvi03265
Class: Genetic Information Processing > Information processing in viruses
